4 hydroxyphenylacetate catabolism in Azohydromonas australica DSM 1124
Subsystem of EMBL GEMs Azohydromonas australica DSM 1124, a genome-scale metabolic model of Azohydromonas australica DSM 1124. It holds 6 reactions and 6 genes.
The model file names no subsystems; reactions are grouped by the subsystem or pathway that their identifiers have in BiGG, VMH, KEGG or MetaCyc, so a group may be only a fragment of its pathway.

1. 3 4 dihydroxyphenylacetate 2 3 dioxygenase (DHPDO), EC 1.13.11.15
   O2 + 3-4-Dihydroxyphenylacetate → H+ + 2-Hydroxy-5-carboxymethylmuconate-Semialdehyde  (cytosol)
   Genes: WP_028997927.1

2. 4 carboxy 2 hydroxymuconate 6 semialdehyde dehydrogenase (CMCMSAD), EC 1.2.1.60
   H2O + NAD+ + 2-Hydroxy-5-carboxymethylmuconate-Semialdehyde → 2 H+ + NADH + 5-Carboxymethyl-2-hydroxymuconate  (cytosol)
   Genes: WP_028997923.1

3. 5 carboxymethyl 2 hydroxymuconate delta isomerase (CMHMI), EC 5.3.3.10
   5-Carboxymethyl-2-hydroxymuconate → 5-Carboxy-2-oxohept-3-enedioate  (cytosol)

4. 5 carboxy 2 oxohept 3 enedioate decarboxylation (OPTCCL)
   H+ + 5-Carboxy-2-oxohept-3-enedioate → CO2 + 2-Hydroxyhepta-2-4-dienedioate  (cytosol)
   Genes: WP_028997138.1 or WP_029000842.1

5. 2hh24dd hydratase (2HH24DDH)
   H2O + 2-Hydroxyhepta-2-4-dienedioate → 4-Hydroxy-2-ketopimelate  (cytosol)
   Genes: WP_028997673.1

6. 4h2kpi Lyase (4H2KPILY), EC 4.1.2.52
   4-Hydroxy-2-ketopimelate → Pyruvate + Succinic semialdehyde  (cytosol)
   Genes: WP_028997672.1

Genes: WP_028997673.1, WP_028997672.1, WP_028997923.1, WP_028997927.1, WP_028997138.1, WP_029000842.1